D-ribose degradation in Paenibacillus mucilaginosus 3016

Class: Carbohydrate metabolism. Proteins placed by automatic annotation (unreviewed entries).

Sub-pathway: D-ribose 5-phosphate from beta-D-ribopyranose
Step 2 of 2: ribokinase (EC 2.7.1.15). Genes: rbsK (PM3016_1340, H6NC75), rbsK (PM3016_2063, H6NCN2)
  D-ribose + ATP = D-ribose 5-phosphate + ADP + H(+) [RHEA:13697]
